One subsystem of EMBL GEMs Chlamydia trachomatis D UW 3 CX, a genome-scale metabolic model of Chlamydia trachomatis D UW 3 CX: 9 reactions.
The model file names no subsystems; reactions are grouped by the subsystem or pathway that their identifiers have in BiGG, VMH, KEGG or MetaCyc, so a group may be only a fragment of its pathway.

reaction | equation | compartment | EC | gene rule | PMID
FASm220 | 3 H+ + (S)-Methylmalonyl-CoA + 2 NADPH + Arachidic acid → CO2 + CoA + H2O + 2 NADP+ + Methyl behenic acid | cytosol | - | - | -
FASm240 | 3 H+ + (S)-Methylmalonyl-CoA + 2 NADPH + Methyl behenic acid → CO2 + CoA + H2O + 2 NADP+ + Dimethyl lignoceric acid | cytosol | - | - | -
FASm260 | 3 H+ + (S)-Methylmalonyl-CoA + 2 NADPH + Dimethyl lignoceric acid → CO2 + CoA + H2O + 2 NADP+ + Tri-methyl hexacosanoate | cytosol | - | - | -
FASm280 | 3 H+ + (S)-Methylmalonyl-CoA + 2 NADPH + Tri-methyl hexacosanoate → CO2 + CoA + H2O + 2 NADP+ + Tetra-methyl octacosanoate | cytosol | - | - | -
PDIMAS | 2 H+ + 2 Tetra-methyl octacosanoate + Phthiocerol A → 2 H2O + Phthiocerol dimycocerosate A (Mtb) | cytosol | - | - | -
PREPTHS | 14 H+ + 2 Malonyl-CoA + 2 (S)-Methylmalonyl-CoA + 10 NADPH + Eicosanoyl-ACP (n-C20:0) → 2 CO2 + 4 CoA + 5 H2O + 10 NADP+ + Phthiocerol precursor bound ACP | cytosol | - | - | -
PREPHACPH | H2O + Phthiocerol precursor bound ACP → Acyl carrier protein + H+ + Phthiocerol precursor | cytosol | - | - | -
PHTHDLS | H+ + Phthiocerol precursor → CO2 + Phthiodolone | cytosol | - | - | -
PHTHS | S-Adenosyl-L-methionine + NADPH + Phthiodolone → S-Adenosyl-L-homocysteine + NADP+ + Phthiocerol A | cytosol | - | - | -

Subsystem: Membrane Metabolism